KBase model GCF_000299115.1: Pyruvate metabolism
Organism: alpha proteobacterium HIMB59
5 reactions and 4 genes.
The model file names no subsystems; reactions are grouped by the subsystem or pathway that their identifiers have in BiGG, VMH, KEGG or MetaCyc, so a group may be only a fragment of its pathway.

1. (S)-lactaldehyde:NAD+ oxidoreductase, EC 1.2.1.-, 1.2.1.21, 1.2.1.22
   H2O + NAD + L-Lactaldehyde <=> NADH + 2 H+ + L-Lactate  (cytosol)
   Genes: HIMB59_RS00655

2. (S)-Lactate:ferricytochrome-c 2-oxidoreductase, EC 1.1.2.3
   2 Cytochrome c3+ + L-Lactate <=> Pyruvate + 2 H+ + 2 Cytochrome c2+  (cytosol)
   Genes: HIMB59_RS02770

3. (R)-S-Lactoylglutathione hydrolase, EC 3.1.2.6
   H2O + (R)-S-Lactoylglutathione => GSH + H+ + D-Lactate  (cytosol)
   Genes: HIMB59_RS03505

4. (R)-S-Lactoylglutathione methylglyoxal-lyase (isomerizing), EC 4.4.1.5
   (R)-S-Lactoylglutathione <=> GSH + 2-Oxopropanal  (cytosol)
   Genes: HIMB59_RS06740

5. phosphate:oxaloacetate carboxy-lyase (adding phosphate;phosphoenolpyruvate-forming), EC 4.1.1.31
   H2O + CO2 + Phosphoenolpyruvate => Phosphate + Oxaloacetate + H+  (cytosol)